# Phosphotransferase system (PTS) - Eikenella exigua
KEGG pathway eex02060
Organism: Eikenella exigua (Prokaryotes > Bacteria > Betaproteobacteria > Eikenella)
Derived from the reference map by orthology, which does not show that the pathway is active here.
Class: Environmental Information Processing > Membrane transport

[Interactions and regulation (reference wiring, genes placed by orthology)]
- ptsP activates EZJ17_06070 [ptsH] by phosphorylation.
- EZJ17_06070 [ptsH] activates EZJ17_06065 [manXa] by phosphorylation.
- EZJ17_06065 [manXa] is linked to D-Mannose 6-phosphate (relation type not given).
- D-Mannose is linked to EZJ17_06065 [manXa] (relation type not given).
- Nitrogen is linked to EZJ17_04520 [ptsN] (relation type not given).

[Genes]
- ptsP (EZJ17_06075): phosphoenolpyruvate--protein phosphotransferase [K08483; EC 2.7.3.9]
- EZJ17_06070: HPr family phosphocarrier protein [K02784]
- EZJ17_06065: PTS mannose transporter subunit IIA [K02793; EC 2.7.1.191]
- EZJ17_04520: PTS IIA-like nitrogen-regulatory protein PtsN [K02806; EC 2.7.1.-]
